A KEGG organism pathway
Organism: Streptomyces xiamenensis (Prokaryotes > Bacteria > Actinomycetota > Streptomyces)
Genes are placed on KEGG's reference pathway by orthology. The organism may not use every step.

[Reactions]
Benzyl alcohol => Benzaldehyde. Benzyl alcohol + NAD+ <=> Benzaldehyde + NADH + H+ (R01763, EC 1.1.1.90). Catalysed by aryl-alcohol dehydrogenase: SXIM_42060, SXIM_53410.
3-Chloro-2-methyldienelactone => 3-Chloro-2-methylmaleylacetate. 3-Chloro-2-methyldienelactone + H2O <=> 3-Chloro-2-methylmaleylacetate (R09220, EC 3.1.1.45). Catalysed by carboxymethylenebutenolidase: SXIM_28290.
2-Chloro-5-methyl-cis-dienelactone => 2-Chloro-5-methylmaleylacetate. 2-Chloro-5-methyl-cis-dienelactone + H2O <=> 2-Chloro-5-methylmaleylacetate (R09222, EC 3.1.1.45). Catalysed by carboxymethylenebutenolidase: SXIM_28290.

This pathway is Toluene degradation - Streptomyces xiamenensis.
KEGG pathway sxi00623
Class: Metabolism > Xenobiotics biodegradation and metabolism
